Organism: Solanum lycopersicum
Source: MapMan bin assignment (MapMan store resource 539)

Genes assigned to this bin (2):
- LOC101267077 (iron-sulfur assembly protein IscA-like 1, mitochondrial)
- Solyc09g009460

MapMan bin: Coenzyme metabolism > iron-sulfur cluster assembly machinery > mitochondrial ISC system > transfer phase > IscA1-IscA2 scaffold heterodimer > component IscA1
Identifier: 7.11.2.2.1.1
Parent bin: Coenzyme metabolism > iron-sulfur cluster assembly machinery > mitochondrial ISC system > transfer phase > IscA1-IscA2 scaffold heterodimer
